D-ribose degradation in Nocardiopsis flavescens

Class: Carbohydrate metabolism. Proteins placed by automatic annotation (unreviewed entries).

Sub-pathway: D-ribose 5-phosphate from beta-D-ribopyranose
Step 2 of 2: ribokinase (EC 2.7.1.15). Genes: rbsK (SAMN05421803_103366, A0A1M6GD36)
  D-ribose + ATP = D-ribose 5-phosphate + ADP + H(+) [RHEA:13697]
